# Cationic antimicrobial peptide (CAMP) resistance - Yersinia similis
KEGG pathway ysi01503
Organism: Yersinia similis (Prokaryotes > Bacteria > Enterobacteria > Yersinia)
Genes are placed on KEGG's reference pathway by orthology. The organism may not use every step.
Class: Human Diseases > Drug resistance: antimicrobial

Cationic antimicrobial peptides (CAMPs) play an important role in host defense against microbial infection and are key components of the innate immune response. These are found among all classes of life ranging from prokaryotes to humans. In addition to the natural peptides, thousands of synthetic variants have been produced. CAMPs weaken the integrity of the bacterial inner and outer membranes and subsequently kill bacterial cells. On the other hand, bacteria have developed a number of mechanisms against CAMPs. These resistance mechanisms include decreased affinity to CAMPs by substitution of anionic cell surface constituents with cationic molecules; biosynthesis and crosslinking of cell envelope components; external trapping mechanisms that bind or neutralize the CAMPs by direct secretion of proteins, or the release of CAMPs binding molecules from the host cell surface; membrane efflux pumps; and production of peptidases.

Interactions and regulation (reference wiring, genes placed by orthology):
C18G peptide activates BF17_21605 [phoQ].
BF17_21605 [phoQ] activates BF17_21600 [phoP].
BF17_21600 [phoP] induces expression of BF17_17405 [pagP], BF17_20750 [arnB], BF17_20745 [arnC], BF17_20740 [arnA], BF17_20735 [arnD], arnT, BF17_20725 [arnE] and BF17_20720 [arnF].
BF17_06900 [prtC] inhibits LL-37.
BF17_10590 [basS] activates BF17_10595 [basR].
BF17_10595 [basR] induces expression of BF17_20750 [arnB], BF17_20745 [arnC], BF17_20740 [arnA], BF17_20735 [arnD], arnT, BF17_20725 [arnE], BF17_20720 [arnF] and BF17_20530 [eptA].
BF17_20425 [sapA] binds BF17_20430 [sapB].
BF17_20440 [sapD] binds BF17_20430 [sapB].
BF17_20445 [sapF] binds BF17_20435 [sapC].
BF17_01375 [cutF] activates cpxA.
cpxA activates BF17_08285 [cpxR].
BF17_08285 [cpxR] induces expression of amiC/BF17_10325 [amiABC], BF17_20635 [ldtA_B_C_E], BF17_12040 [degP], BF17_07940 [dsbA] and BF17_06445 [PPIA].
BF17_13325 [acrA] binds BF17_13320 [acrB]/BF17_03695 [acrB].
The complex of BF17_13325 [acrA] + BF17_13320 [acrB]/BF17_03695 [acrB] binds BF17_04200 [tolC].
BF17_01435 [lpxA] activates KDO2-lipid A.

Genes:
BF17_21605: sensor protein PhoQ [K07637; EC 2.7.13.3]
BF17_21600: transcriptional regulator [K07660]
BF17_07105: phosphoethanolamine transferase [K12975; EC 2.7.8.42]
BF17_17405: phospholipid:lipid A palmitoyltransferase [K12973; EC 2.3.1.251]
BF17_20750: UDP-4-amino-4-deoxy-L-arabinose-oxoglutarate aminotransferase [K07806; EC 2.6.1.87]
BF17_20745: UDP phosphate 4-deoxy-4-formamido-L-arabinose transferase [K10012; EC 2.4.2.53]
BF17_20740: UDP-4-amino-4-deoxy-L-arabinose formyltransferase [K10011; EC 2.1.2.13, 1.1.1.305]
BF17_20735: 4-deoxy-4-formamido-L-arabinose-phospho-UDP deformylase [K13014; EC 3.5.1.-]
arnT (BF17_20730): 4-amino-4-deoxy-L-arabinose transferase [K07264; EC 2.4.2.43]
BF17_20725: 4-amino-4-deoxy-L-arabinose-phospho-UDP flippase [K12962]
BF17_20720: 4-amino-4-deoxy-L-arabinose-phospho-UDP flippase [K12963]
BF17_10590: sensor protein BasS/PmrB [K07643; EC 2.7.13.3]
BF17_10595: XRE family transcriptional regulator [K07771]
BF17_20530: hydrolase [K03760; EC 2.7.8.43]
BF17_20425: ABC transporter substrate-binding protein [K19226]
BF17_20430: peptide ABC transporter permease [K19227]
BF17_20435: peptide ABC transporter permease [K19228]
BF17_20440: peptide ABC transporter ATP-binding protein [K19229]
BF17_20445: peptide ABC transporter ATP-binding protein [K19230]
BF17_06900: peptidase M10 [K01406; EC 3.4.24.40]
BF17_01375: copper homeostasis protein [K06079]
cpxA (BF17_08280): two-component sensor protein [K07640; EC 2.7.13.3]
BF17_08285: transcriptional regulator [K07662]
BF17_10325: N-acetylmuramoyl-L-alanine amidase [K01448; EC 3.5.1.28]
amiC (BF17_01610): N-acetylmuramoyl-L-alanine amidase [K01448; EC 3.5.1.28]
BF17_20635: peptidoglycan-binding protein [K19236]
BF17_12040: serine endoprotease [K04771; EC 3.4.21.107]
BF17_07940: protein disulfide isomerase [K03673; EC 1.8.4.15]
BF17_06445: peptidylprolyl isomerase [K03767; EC 5.2.1.8]
BF17_13325: multidrug transporter [K03585]
BF17_13320: multidrug transporter [K18138]
BF17_03695: multidrug RND transporter [K18138]
BF17_04200: membrane protein [K12340]
BF17_01435: UDP-N-acetylglucosamine acyltransferase [K00677; EC 2.3.1.129]
